L-homocysteine biosynthesis in Sutterella megalosphaeroides

Class: Amino-acid biosynthesis. Proteins placed by automatic annotation (unreviewed entries).

Sub-pathway: L-homocysteine from S-adenosyl-L-homocysteine
Step 1 of 1: adenosylhomocysteinase (EC 3.13.2.1). Genes: ahcY (SUTMEG_01310, A0A2Z6I8M6)
  S-adenosyl-L-homocysteine + H2O = L-homocysteine + adenosine [RHEA:21708]
